Protein export - Bacteroides salyersiae
KEGG pathway bsal03060
Organism: Bacteroides salyersiae (Prokaryotes > Bacteria > Bacteroidota > Bacteroides)
The steps and any description are KEGG's general ones. This genome's genes are matched to them by orthology.
Only part of this genome's gene assignments is listed here.
Class: Genetic Information Processing > Folding, sorting and degradation

The protein export is the active transport of proteins from the cytoplasm to the exterior of the cell, or to the periplasmic compartment in Gram-negative bacteria. The sec dependent pathway is the general protein export system that transports newly synthesized proteins into or across the cell membrane. The translocation channel is formed from a conserved trimeric membrane protein complex, called the Sec61/SecY complex. The twin-arginine translocation (Tat) pathway is another protein transport system that transports folded proteins in bacteria, archaea, and chloroplasts. Many Tat systems comprise three functionally different membrane proteins, TatA, TatB, and TatC, but TatA and TatE seem to have overlapping functions, with TatA having by far the more important role.

Genes:
* secA (K6V25_09485): preprotein translocase subunit SecA [K03070; EC 7.4.2.8]
* secE (K6V25_02080): preprotein translocase subunit SecE [K03073]
* secG (K6V25_09755): preprotein translocase subunit SecG [K03075]
* secY (K6V25_01905): preprotein translocase subunit SecY [K03076]
* lepB (K6V25_04720): signal peptidase I [K03100; EC 3.4.21.89]
* lepB (K6V25_04725): signal peptidase I [K03100; EC 3.4.21.89]
* K6V25_15170: lipoprotein signal peptidase [K03101; EC 3.4.23.36]
* ffh (K6V25_18895): signal recognition particle protein [K03106; EC 3.6.5.4]
* ftsY (K6V25_15720): fused signal recognition particle receptor [K03110]
* tatC (K6V25_08170): sec-independent protein translocase protein TatC [K03118]
* yajC (K6V25_10770): preprotein translocase subunit YajC [K03210]
* yidC (K6V25_16535): YidC/Oxa1 family membrane protein insertase [K03217]
* secDF (K6V25_02950): SecD/SecF fusion protein [K12257]
